A KEGG organism pathway
Organism: Thiopseudomonas alkaliphila (Prokaryotes > Bacteria > other Gammaproteobacteria > Thiopseudomonas)
The steps and any description are KEGG's general ones. This genome's genes are matched to them by orthology.

Genes
  secY (AKN87_10105): preprotein translocase subunit SecY [K03076]
  AKN87_09940: preprotein translocase subunit SecE [K03073]
  AKN87_11610: preprotein translocase subunit SecG [K03075]
  secD (AKN87_04380): preprotein translocase subunit SecD [K03072]
  AKN87_04375: preprotein translocase subunit SecF [K03074]
  AKN87_04385: preprotein translocase subunit YajC [K03210]
  AKN87_08860: insertase [K03217]
  secA (AKN87_00385): preprotein translocase subunit SecA [K03070; EC 7.4.2.8]
  AKN87_08025: preprotein translocase subunit SecB [K03071]
  AKN87_11845: RNA-binding protein [K03106; EC 3.6.5.4]
  AKN87_08665: cell division protein FtsY [K03110]
  AKN87_08375: arsenic ABC transporter ATPase [K01551; EC 7.3.2.7, 7.3.-.-]
  AKN87_06040: hypothetical protein [K03116]
  AKN87_06045: hypothetical protein [K03117]
  AKN87_02605: signal peptidase [K03100; EC 3.4.21.89]
  AKN87_10830: peptidase A8 [K03101; EC 3.4.23.36]

The pathway described above: Protein export - Thiopseudomonas alkaliphila
KEGG pathway pbb03060
Class: Genetic Information Processing > Folding, sorting and degradation
